Lysine degradation in unclassified Blautia (metagenomic species pangenome msp_0272)
Subsystem of Gut microbiome atlas model msp_0272, a genome-scale metabolic model of unclassified Blautia (metagenomic species pangenome msp_0272). It holds 7 reactions.
The model file names no subsystems; reactions are grouped by the subsystem or pathway that their identifiers have in BiGG, VMH, KEGG or MetaCyc, so a group may be only a fragment of its pathway.

1. L-Lysine carboxy-lyase (rxn00322), EC 4.1.1.18
   L-Lysine + H+ => CO2 + Cadaverine  (cytosol)

2. Butanoyl-CoA:acetoacetate CoA-transferase (rxn00994), EC 2.8.3.9
   Butyryl-CoA + Acetoacetate <=> Butyrate + Acetoacetyl-CoA  (cytosol)

3. glutarate-semialdehyde:NAD+ oxidoreductase (rxn01729), EC 1.2.1.20
   H2O + NAD + 5-Oxopentanoate => NADH + 2 H+ + Glutarate  (cytosol)

4. D-2,6-Diaminohexanoic acid 5,6-aminomutase (rxn02045), EC 5.4.3.4
   D-Lysine <=> 2,5-Diaminohexanoate  (cytosol)

5. 4-Trimethylammoniobutanal:NAD+ 1-oxidoreductase (rxn02350), EC 1.2.1.3, 1.2.1.47
   H2O + NAD + 4-Trimethylammoniobutanal => NADH + 2 H+ + gamma-butyrobetaine  (cytosol)

6. 5,10-Methylenetetrahydrofolate:glycine hydroxymethyltransferase (rxn02351), EC 2.1.2.1, 4.1.2.-
   Glycine + 4-Trimethylammoniobutanal <=> 3-Hydroxy-N6,N6,N6-trimethyl-L-lysine  (cytosol)

7. D-Lysine:2-oxocarboxylate aminotransferase (rxn11968), EC 2.6.1.21
   D-Lysine + 2-Oxo acid <=> H+ + 2-Oxo-6-aminocaproate + D-Amino acid  (cytosol)